L-kynurenine degradation in Candida tropicalis MYA-3404

Class: Amino-acid degradation. Proteins placed by automatic annotation (unreviewed entries).

Sub-pathway: L-alanine and anthranilate from L-kynurenine
Step 1 of 1: kynureninase (EC 3.7.1.3). Genes: BNA5 (CTRG_03162, C5MAS0)
  L-kynurenine + H2O = anthranilate + L-alanine + H(+) [RHEA:16813]
  3-hydroxy-L-kynurenine + H2O = 3-hydroxyanthranilate + L-alanine + H(+) [RHEA:25143]
